EMBL GEMs Deinococcus radiodurans R1: Glycerophospholipid metabolism
Organism: Deinococcus radiodurans R1
106 reactions and 15 genes.
The model file names no subsystems; reactions are grouped by the subsystem or pathway that their identifiers have in BiGG, VMH, KEGG or MetaCyc, so a group may be only a fragment of its pathway.

reaction | equation | compartment | EC | gene rule | PMID
ACPPAT120: Acyl-(acyl carrier protein):phosphate acyltransferase (C12:0) | Dodecanoyl-ACP (n-C12:0ACP) + H+ + Phosphate -> Acyl carrier protein + Dodecanoly-phosphate (n-C12:0) | cytosol | - | NP_295719.1 | -
APG3PAT120: Acyl-phosphate:glycerol-3-phosphate acyltransferase (C12:0) | Dodecanoly-phosphate (n-C12:0) + Glycerol 3-phosphate -> 1-dodecanoyl-sn-glycerol 3-phosphate + H+ + Phosphate | cytosol | - | NP_295744.1 | -
AGPAT120: 1-tetradecanoyl-sn-glycerol 3-phosphate O-acyltransferase (n-C12:0) | 1-dodecanoyl-sn-glycerol 3-phosphate + Dodecanoyl-ACP (n-C12:0ACP) -> Acyl carrier protein + 1,2-didodecanoyl-sn-glycerol 3-phosphate | cytosol | 2.3.1.51 | NP_293816.1 | -
DASYN120: CDP-diacylglycerol synthetase (n-C12:0) | CTP + H+ + 1,2-didodecanoyl-sn-glycerol 3-phosphate -> CDP-1,2-didodecanoylglycerol + Diphosphate | cytosol | 2.7.7.41 | NP_294550.1 or NP_295232.1 | -
PGSA120: Phosphatidylglycerol synthase (n-C12:0) | CDP-1,2-didodecanoylglycerol + Glycerol 3-phosphate -> CMP + H+ + Phosphatidylglycerophosphate (didodecanoyl, n-C12:0) | cytosol | 2.7.8.5 | - | -
APH120: Acylphosphatase (C12:0) | Dodecanoly-phosphate (n-C12:0) + H2O -> Dodecanoate (n-C12:0) + 2 H+ + Phosphate | cytosol | - | NP_294653.1 | -
2AGPEAT120: 2-acyl-glycerophospho-ethanolamine acyltransferase (n-C12:0) | 2-Acyl-sn-glycero-3-phosphoethanolamine (n-C12:0) + ATP + Dodecanoate (n-C12:0) -> AMP + Phosphatidylethanolamine (didodecanoyl, n-C12:0) + Diphosphate | cytosol | - | NP_293816.1 or NP_295048.1 | -
2AGPGAT120: 2-acyl-glycerophospho-glycerol acyltransferase (n-C12:0) | 2-Acyl-sn-glycero-3-phosphoglycerol (n-C12:0) + ATP + Dodecanoate (n-C12:0) -> AMP + Phosphatidylglycerol (didodecanoyl, n-C12:0) + Diphosphate | cytosol | - | NP_293816.1 or NP_295048.1 | -
ACPPAT140: Acyl-(acyl carrier protein):phosphate acyltransferase (C14:0) | H+ + Myristoyl-ACP (n-C14:0ACP) + Phosphate -> Acyl carrier protein + Tetradecanoyl-phosphate (n-C14:0) | cytosol | - | NP_295719.1 | -
APG3PAT140: Acyl-phosphate:glycerol-3-phosphate acyltransferase (C14:0) | Glycerol 3-phosphate + Tetradecanoyl-phosphate (n-C14:0) -> 1-tetradecanoyl-sn-glycerol 3-phosphate + H+ + Phosphate | cytosol | - | NP_295744.1 | -
AGPAT140: 1-tetradecanoyl-sn-glycerol 3-phosphate O-acyltransferase (n-C14:0) | 1-tetradecanoyl-sn-glycerol 3-phosphate + Myristoyl-ACP (n-C14:0ACP) -> Acyl carrier protein + 1,2-ditetradecanoyl-sn-glycerol 3-phosphate | cytosol | 2.3.1.51 | NP_293816.1 | -
DASYN140: CDP-diacylglycerol synthetase (n-C14:0) | CTP + H+ + 1,2-ditetradecanoyl-sn-glycerol 3-phosphate -> CDP-1,2-ditetradecanoylglycerol + Diphosphate | cytosol | 2.7.7.41 | NP_294550.1 or NP_295232.1 | -
PGSA140: Phosphatidylglycerol synthase (n-C14:0) | CDP-1,2-ditetradecanoylglycerol + Glycerol 3-phosphate -> CMP + H+ + Phosphatidylglycerophosphate (ditetradecanoyl, n-C14:0) | cytosol | - | - | -
PGPP140: Phosphatidylglycerol phosphate phosphatase (n-C14:0) | H2O + Phosphatidylglycerophosphate (ditetradecanoyl, n-C14:0) -> Phosphatidylglycerol (ditetradecanoyl, n-C14:0) + Phosphate | cytosol | - | - | -
APH140: Acylphosphatase (C14:0) | H2O + Tetradecanoyl-phosphate (n-C14:0) -> 2 H+ + Phosphate + Tetradecanoate (n-C14:0) | cytosol | - | NP_294653.1 | -
2AGPEAT140: 2-acyl-glycerophospho-ethanolamine acyltransferase (n-C14:0) | 2-Acyl-sn-glycero-3-phosphoethanolamine (n-C14:0) + ATP + Tetradecanoate (n-C14:0) -> AMP + Phosphatidylethanolamine (ditetradecanoyl, n-C14:0) + Diphosphate | cytosol | - | NP_293816.1 or NP_295048.1 | -
ACPPAT141: Acyl-(acyl carrier protein):phosphate acyltransferase (C14:1) | H+ + Phosphate + Cis-tetradec-7-enoyl-[acyl-carrier protein] (n-C14:1) -> Acyl carrier protein + Tetradecanoyl-phosphate (n-C14:1) | cytosol | - | NP_295719.1 | -
APG3PAT141: Acyl-phosphate:glycerol-3-phosphate acyltransferase (C14:1) | Glycerol 3-phosphate + Tetradecanoyl-phosphate (n-C14:1) -> 1-tetradec-7-enoyl-sn-glycerol 3-phosphate + H+ + Phosphate | cytosol | - | NP_295744.1 | -
AGPAT141: 1-tetradec-7-enoyl-sn-glycerol 3-phosphate O-acyltransferase (n-C14:1) | 1-tetradec-7-enoyl-sn-glycerol 3-phosphate + Cis-tetradec-7-enoyl-[acyl-carrier protein] (n-C14:1) -> Acyl carrier protein + 1,2-ditetradec-7-enoyl-sn-glycerol 3-phosphate | cytosol | 2.3.1.51 | NP_293816.1 | -
DASYN141: CDP-diacylglycerol synthetase (n-C14:1) | CTP + H+ + 1,2-ditetradec-7-enoyl-sn-glycerol 3-phosphate -> CDP-1,2-ditetradec-7-enoylglycerol + Diphosphate | cytosol | 2.7.7.41 | NP_295232.1 | -
PGSA141: Phosphatidylglycerol synthase (n-C14:1) | CDP-1,2-ditetradec-7-enoylglycerol + Glycerol 3-phosphate -> CMP + H+ + Phosphatidylglycerophosphate (ditetradec-7-enoyl, n-C14:1) | cytosol | - | - | -
PGPP141: Phosphatidylglycerol phosphate phosphatase (n-C14:1) | H2O + Phosphatidylglycerophosphate (ditetradec-7-enoyl, n-C14:1) -> Phosphatidylglycerol (ditetradec-7-enoyl, n-C14:1) + Phosphate | cytosol | - | - | -
APH141: Acylphosphatase (C14:1) | H2O + Tetradecanoyl-phosphate (n-C14:1) -> 2 H+ + Phosphate + Tetradecenoate (n-C14:1) | cytosol | - | NP_294653.1 | -
2AGPEAT141: 2-acyl-glycerophospho-ethanolamine acyltransferase (n-C14:1) | 2-Acyl-sn-glycero-3-phosphoethanolamine (n-C14:1) + ATP + Tetradecenoate (n-C14:1) -> AMP + Phosphatidylethanolamine (ditetradec-7-enoyl, n-C14:1) + Diphosphate | cytosol | - | NP_293816.1 or NP_295048.1 | -
ACPPAT160: Acyl-(acyl carrier protein):phosphate acyltransferase (C16:0) | H+ + Palmitoyl-ACP (n-C16:0ACP) + Phosphate -> Acyl carrier protein + Hexadecanoyl-phosphate (n-C16:0) | cytosol | - | NP_295719.1 | -
APG3PAT160: Acyl-phosphate:glycerol-3-phosphate acyltransferase (C16:0) | Glycerol 3-phosphate + Hexadecanoyl-phosphate (n-C16:0) -> 1-hexadecanoyl-sn-glycerol 3-phosphate + H+ + Phosphate | cytosol | - | NP_295744.1 | -
AGPAT160: 1-hexadecanoyl-sn-glycerol 3-phosphate O-acyltransferase (n-C16:0) | 1-hexadecanoyl-sn-glycerol 3-phosphate + Palmitoyl-ACP (n-C16:0ACP) -> Acyl carrier protein + 1,2-dihexadecanoyl-sn-glycerol 3-phosphate | cytosol | 2.3.1.51 | NP_293816.1 or NP_296306.1 | -
DASYN160: CDP-diacylglycerol synthetase (n-C16:0) | CTP + H+ + 1,2-dihexadecanoyl-sn-glycerol 3-phosphate -> CDP-1,2-dihexadecanoylglycerol + Diphosphate | cytosol | 2.7.7.41 | NP_294550.1 or NP_295232.1 | -
PGSA160: Phosphatidylglycerol synthase (n-C16:0) | CDP-1,2-dihexadecanoylglycerol + Glycerol 3-phosphate -> CMP + H+ + Phosphatidylglycerophosphate (dihexadecanoyl, n-C16:0) | cytosol | 2.7.8.5 | - | -
PGPP160: Phosphatidylglycerol phosphate phosphatase (n-C16:0) | H2O + Phosphatidylglycerophosphate (dihexadecanoyl, n-C16:0) -> Phosphatidylglycerol (dihexadecanoyl, n-C16:0) + Phosphate | cytosol | 3.1.3.27 | - | -
PSSA160: Phosphatidylserine syntase (n-C16:0) | CDP-1,2-dihexadecanoylglycerol + L-Serine -> CMP + H+ + Phosphatidylserine (dihexadecanoyl, n-C16:0) | cytosol | 2.7.8.8 | - | -
PSD160: Phosphatidylserine decarboxylase (n-C16:0) | H+ + Phosphatidylserine (dihexadecanoyl, n-C16:0) -> CO2 + Phosphatidylethanolamine (dihexadecanoyl, n-C16:0) | cytosol | 4.1.1.65 | - | -
APH160: Acylphosphatase (C16:0) | H2O + Hexadecanoyl-phosphate (n-C16:0) -> 2 H+ + Hexadecanoate (n-C16:0) + Phosphate | cytosol | - | NP_294653.1 | -
2AGPEAT160: 2-acyl-glycerophospho-ethanolamine acyltransferase (n-C16:0) | 2-Acyl-sn-glycero-3-phosphoethanolamine (n-C16:0) + ATP + Hexadecanoate (n-C16:0) -> AMP + Phosphatidylethanolamine (dihexadecanoyl, n-C16:0) + Diphosphate | cytosol | 2.3.1.40 | NP_293816.1 or NP_295048.1 | -
ACPPAT161: Acyl-(acyl carrier protein):phosphate acyltransferase (C16:1) | H+ + Cis-hexadec-9-enoyl-[acyl-carrier protein] (n-C16:1) + Phosphate -> Acyl carrier protein + Hexadecanoyl-phosphate (n-C16:1) | cytosol | - | NP_295719.1 | -
APG3PAT161: Acyl-phosphate:glycerol-3-phosphate acyltransferase (C16:1) | Glycerol 3-phosphate + Hexadecanoyl-phosphate (n-C16:1) -> 1-hexadec-9-enoyl-sn-glycerol 3-phosphate + H+ + Phosphate | cytosol | - | NP_295744.1 | -
AGPAT161: 1-hexadec-7-enoyl-sn-glycerol 3-phosphate O-acyltransferase (n-C16:1) | 1-hexadec-9-enoyl-sn-glycerol 3-phosphate + Cis-hexadec-9-enoyl-[acyl-carrier protein] (n-C16:1) -> Acyl carrier protein + 1,2-dihexadec-9-enoyl-sn-glycerol 3-phosphate | cytosol | 2.3.1.51 | NP_293816.1 or NP_296306.1 | -
DASYN161: CDP-diacylglycerol synthetase (n-C16:1) | CTP + H+ + 1,2-dihexadec-9-enoyl-sn-glycerol 3-phosphate -> CDP-1,2-dihexadec-9-enoylglycerol + Diphosphate | cytosol | 2.7.7.41 | NP_294550.1 or NP_295232.1 | -
PGSA161: Phosphatidylglycerol synthase (n-C16:1) | CDP-1,2-dihexadec-9-enoylglycerol + Glycerol 3-phosphate -> CMP + H+ + Phosphatidylglycerophosphate (dihexadec-9-enoyl, n-C16:1) | cytosol | 2.7.8.5 | - | -
PGPP161: Phosphatidylglycerol phosphate phosphatase (n-C16:1) | H2O + Phosphatidylglycerophosphate (dihexadec-9-enoyl, n-C16:1) -> Phosphatidylglycerol (dihexadec-9-enoyl, n-C16:1) + Phosphate | cytosol | 3.1.3.27 | - | -
APH161: Acylphosphatase (C16:1) | H2O + Hexadecanoyl-phosphate (n-C16:1) -> 2 H+ + Hexadecenoate (n-C16:1) + Phosphate | cytosol | - | NP_294653.1 | -
2AGPEAT161: 2-acyl-glycerophospho-ethanolamine acyltransferase (n-C16:1) | 2-Acyl-sn-glycero-3-phosphoethanolamine (n-C16:1) + ATP + Hexadecenoate (n-C16:1) -> AMP + Phosphatidylethanolamine (dihexadec-9enoyl, n-C16:1) + Diphosphate | cytosol | - | NP_293816.1 or NP_295048.1 | -
ACPPAT180: Acyl-(acyl carrier protein):phosphate acyltransferase (C18:0) | H+ + Octadecanoyl-ACP (n-C18:0ACP) + Phosphate -> Acyl carrier protein + Octadecanoyl-phosphate (n-C18:0) | cytosol | - | NP_295719.1 | -
APG3PAT180: Acyl-phosphate:glycerol-3-phosphate acyltransferase (C18:0) | Glycerol 3-phosphate + Octadecanoyl-phosphate (n-C18:0) -> 1-octadecanoyl-sn-glycerol 3-phosphate + H+ + Phosphate | cytosol | - | NP_295744.1 | -
AGPAT180: 1-octadecanoyl-sn-glycerol 3-phosphate O-acyltransferase (n-C18:0) | 1-octadecanoyl-sn-glycerol 3-phosphate + Octadecanoyl-ACP (n-C18:0ACP) -> Acyl carrier protein + 1,2-dioctadecanoyl-sn-glycerol 3-phosphate | cytosol | 2.3.1.51 | NP_293816.1 or NP_296306.1 | -
DASYN180: CDP-diacylglycerol synthetase (n-C18:0) | CTP + H+ + 1,2-dioctadecanoyl-sn-glycerol 3-phosphate -> CDP-1,2-dioctadecanoylglycerol + Diphosphate | cytosol | 2.7.7.41 | NP_294550.1 or NP_295232.1 | -
PSSA180: Phosphatidylserine syntase (n-C18:0) | CDP-1,2-dioctadecanoylglycerol + L-Serine -> CMP + H+ + Phosphatidylserine (dioctadecanoyl, n-C18:0) | cytosol | 2.7.8.8 | - | -
PSD180: Phosphatidylserine decarboxylase (n-C18:0) | H+ + Phosphatidylserine (dioctadecanoyl, n-C18:0) -> CO2 + Phosphatidylethanolamine (dioctadecanoyl, n-C18:0) | cytosol | 4.1.1.65 | - | -
APH180: Acylphosphatase (C18:0) | H2O + Octadecanoyl-phosphate (n-C18:0) -> 2 H+ + Octadecanoate (n-C18:0) + Phosphate | cytosol | - | NP_294653.1 | -
2AGPEAT180: 2-acyl-glycerophospho-ethanolamine acyltransferase (n-C18:0) | 2-Acyl-sn-glycero-3-phosphoethanolamine (n-C18:0) + ATP + Octadecanoate (n-C18:0) -> AMP + Phosphatidylethanolamine (dioctadecanoyl, n-C18:0) + Diphosphate | cytosol | 2.3.1.40 | NP_293816.1 or NP_295048.1 | -
2AGPGAT180: 2-acyl-glycerophospho-glycerol acyltransferase (n-C18:0) | 2-Acyl-sn-glycero-3-phosphoglycerol (n-C18:0) + ATP + Octadecanoate (n-C18:0) -> AMP + Phosphatidylglycerol (dioctadecanoyl, n-C18:0) + Diphosphate | cytosol | - | NP_293816.1 or NP_295048.1 | -
ACPPAT181: Acyl-(acyl carrier protein):phosphate acyltransferase (C18:1) | H+ + Cis-octadec-11-enoyl-[acyl-carrier protein] (n-C18:1) + Phosphate -> Acyl carrier protein + Octadecanoyl-phosphate (n-C18:1) | cytosol | - | NP_295719.1 | -
APG3PAT181: Acyl-phosphate:glycerol-3-phosphate acyltransferase (C18:1) | Glycerol 3-phosphate + Octadecanoyl-phosphate (n-C18:1) -> 1-octadec-11-enoyl-sn-glycerol 3-phosphate + H+ + Phosphate | cytosol | - | NP_295744.1 | -
AGPAT181: 1-octadec-7-enoyl-sn-glycerol 3-phosphate O-acyltransferase (n-C18:1) | 1-octadec-11-enoyl-sn-glycerol 3-phosphate + Cis-octadec-11-enoyl-[acyl-carrier protein] (n-C18:1) -> Acyl carrier protein + 1,2-dioctadec-11-enoyl-sn-glycerol 3-phosphate | cytosol | 2.3.1.51 | NP_293816.1 or NP_296306.1 | -
DASYN181: CDP-diacylglycerol synthetase (n-C18:1) | CTP + H+ + 1,2-dioctadec-11-enoyl-sn-glycerol 3-phosphate -> CDP-1,2-dioctadec-11-enoylglycerol + Diphosphate | cytosol | 2.7.7.41 | NP_294550.1 or NP_295232.1 | -
PGSA181: Phosphatidylglycerol synthase (n-C18:1) | CDP-1,2-dioctadec-11-enoylglycerol + Glycerol 3-phosphate -> CMP + H+ + Phosphatidylglycerophosphate (dioctadec-11-enoyl, n-C18:1) | cytosol | 2.7.8.5 | - | -
PGPP181: Phosphatidylglycerol phosphate phosphatase (n-C18:1) | H2O + Phosphatidylglycerophosphate (dioctadec-11-enoyl, n-C18:1) -> Phosphatidylglycerol (dioctadec-11-enoyl, n-C18:1) + Phosphate | cytosol | 3.1.3.27 | - | -
APH181: Acylphosphatase (C18:1) | H2O + Octadecanoyl-phosphate (n-C18:1) -> 2 H+ + Octadecenoate (n-C18:1) + Phosphate | cytosol | - | NP_294653.1 | -
2AGPEAT181: 2-acyl-glycerophospho-ethanolamine acyltransferase (n-C18:1) | 2-Acyl-sn-glycero-3-phosphoethanolamine (n-C18:1) + ATP + Octadecenoate (n-C18:1) -> AMP + Phosphatidylethanolamine (dioctadec-11-enoyl, n-C18:1) + Diphosphate | cytosol | - | NP_293816.1 or NP_295048.1 | -
DAGK120: Diacylglycerol kinase (n-C12:0) | 1,2-Diacyl-sn-glycerol (didodecanoyl, n-C12:0) + ATP -> ADP + H+ + 1,2-didodecanoyl-sn-glycerol 3-phosphate | cytosol | - | NP_295816.1 | -
DAGK160: Diacylglycerol kinase (n-C16:0) | 1,2-Diacyl-sn-glycerol (dihexadecanoyl, n-C16:0) + ATP -> ADP + H+ + 1,2-dihexadecanoyl-sn-glycerol 3-phosphate | cytosol | 2.7.1.107 | NP_295816.1 | -
DAGK180: Diacylglycerol kinase (n-C18:0) | 1,2-Diacyl-sn-glycerol (dioctadecanoyl, n-C18:0) + ATP -> ADP + H+ + 1,2-dioctadecanoyl-sn-glycerol 3-phosphate | cytosol | - | NP_295816.1 | -
DAGK181: Diacylglycerol kinase (n-C18:1) | 1,2-Diacyl-sn-glycerol (dioctadec-11-enoyl, n-C18:1) + ATP -> ADP + H+ + 1,2-dioctadec-11-enoyl-sn-glycerol 3-phosphate | cytosol | - | NP_295816.1 | -
LPLIPAL2E160: Lysophospholipase L2 (2-acylglycerophosphoethanolamine, n-C16:0) | 2-Acyl-sn-glycero-3-phosphoethanolamine (n-C16:0) + H2O -> Sn-Glycero-3-phosphoethanolamine + H+ + Hexadecanoate (n-C16:0) | cytosol | 3.1.1.5 | NP_295260.1 | -
GPDDA2: Glycerophosphodiester phosphodiesterase (Glycerophosphoethanolamine) | Sn-Glycero-3-phosphoethanolamine + H2O -> Ethanolamine + Glycerol 3-phosphate + H+ | cytosol | 3.1.4.46 | NP_051643.1 or NP_294265.1 or NP_295807.1 | -
G3PD1: Glycerol-3-phosphate dehydrogenase (NAD) | Glycerol 3-phosphate + NAD+ <-> Dihydroxyacetone phosphate + H+ + NADH | cytosol | 1.1.1.94 | NP_296340.1 | -
LPLIPAL2E180: Lysophospholipase L2 (2-acylglycerophosphoethanolamine, n-C18:0) | 2-Acyl-sn-glycero-3-phosphoethanolamine (n-C18:0) + H2O -> Sn-Glycero-3-phosphoethanolamine + H+ + Octadecanoate (n-C18:0) | cytosol | 3.1.1.5 | NP_295260.1 | -
LPLIPAL2G120: Lysophospholipase L2 (2-acylglycerophosphoglycerol, n-C12:0) | 2-Acyl-sn-glycero-3-phosphoglycerol (n-C12:0) + H2O -> Dodecanoate (n-C12:0) + Glycerophosphoglycerol + H+ | cytosol | - | - | -
GPDDA4: Glycerophosphodiester phosphodiesterase (Glycerophosphoglycerol) | Glycerophosphoglycerol + H2O -> Glycerol + Glycerol 3-phosphate + H+ | cytosol | 3.1.4.46 | NP_294265.1 or NP_295807.1 | -
PAPA120pp: Phosphatidate phosphatase (periplasmic, n-C12:0) | H2O + 1,2-didodecanoyl-sn-glycerol 3-phosphate -> 1,2-Diacyl-sn-glycerol (didodecanoyl, n-C12:0) + Phosphate | periplasm | - | - | -
PAPA180pp: Phosphatidate phosphatase (periplasmic, n-C18:0) | H2O + 1,2-dioctadecanoyl-sn-glycerol 3-phosphate -> 1,2-Diacyl-sn-glycerol (dioctadecanoyl, n-C18:0) + Phosphate | periplasm | - | - | -
PGPP120pp: Phosphatidylglycerol phosphate phosphatase (periplasm, n-C14:0) | H2O + Phosphatidylglycerophosphate (didodecanoyl, n-C12:0) -> Phosphatidylglycerol (didodecanoyl, n-C12:0) + Phosphate | periplasm | 3.1.3.27 | - | -
PLIPA1G120pp: Phospholipase A1 (phosphatidylglycerol, n-C12:0) (periplasm) | H2O + Phosphatidylglycerol (didodecanoyl, n-C12:0) -> 2-Acyl-sn-glycero-3-phosphoglycerol (n-C12:0) + Dodecanoate (n-C12:0) + H+ | periplasm | - | - | -
PGPP140pp: Phosphatidylglycerol phosphate phosphatase (periplasm, n-C14:0) | H2O + Phosphatidylglycerophosphate (ditetradecanoyl, n-C14:0) -> Phosphatidylglycerol (ditetradecanoyl, n-C14:0) + Phosphate | periplasm | - | - | -
CLPNS140pp: Cardiolipin synthase (periplasmic, n-C14:0) | 2 Phosphatidylglycerol (ditetradecanoyl, n-C14:0) <-> Cardiolipin (tetratetradecanoyl, n-C14:0) + Glycerol | periplasm | - | NP_285653.1 | -
CLPNH140pp: Cardiolipin hydrolase (periplasm, n-C14:0) | Cardiolipin (tetratetradecanoyl, n-C14:0) + H2O -> H+ + 1,2-ditetradecanoyl-sn-glycerol 3-phosphate + Phosphatidylglycerol (ditetradecanoyl, n-C14:0) | periplasm | - | - | -
PLIPA2A140pp: Phospholipase A2 (phosphatidate, n-C14:0) (periplasm) | H2O + 1,2-ditetradecanoyl-sn-glycerol 3-phosphate -> 1-tetradecanoyl-sn-glycerol 3-phosphate + H+ + Tetradecanoate (n-C14:0) | periplasm | 3.1.1.4 | - | -
LPLIPAL1A140pp: Lysophospholipase L1 (2-acylglycerophosphotidate, n-C14:0) (periplasm) | 1-tetradecanoyl-sn-glycerol 3-phosphate + H2O -> Glycerol 3-phosphate + H+ + Tetradecanoate (n-C14:0) | periplasm | 3.1.1.5 | - | -
CLPNS141pp: Cardiolipin synthase (periplasmic, n-C14:1) | 2 Phosphatidylglycerol (ditetradec-7-enoyl, n-C14:1) <-> Cardiolipin (tetratetradec-7-enoyl, n-C14:1) + Glycerol | periplasm | - | NP_285653.1 | -
CLPNH141pp: Cardiolipin hydrolase (periplasm, n-C14:1) | Cardiolipin (tetratetradec-7-enoyl, n-C14:1) + H2O -> H+ + 1,2-ditetradec-7-enoyl-sn-glycerol 3-phosphate + Phosphatidylglycerol (ditetradec-7-enoyl, n-C14:1) | periplasm | - | - | -
PLIPA2A141pp: Phospholipase A2 (phosphatidate, n-C14:1) (periplasm) | H2O + 1,2-ditetradec-7-enoyl-sn-glycerol 3-phosphate -> 1-tetradec-7-enoyl-sn-glycerol 3-phosphate + H+ + Tetradecenoate (n-C14:1) | periplasm | 3.1.1.4 | - | -
LPLIPAL1A141pp: Lysophospholipase L1 (2-acylglycerophosphotidate, n-C14:1) (periplasm) | 1-tetradec-7-enoyl-sn-glycerol 3-phosphate + H2O -> Glycerol 3-phosphate + H+ + Tetradecenoate (n-C14:1) | periplasm | 3.1.1.5 | - | -
CLPNS160pp: Cardiolipin synthase (periplasmic, n-C16:0) | 2 Phosphatidylglycerol (dihexadecanoyl, n-C16:0) <-> Cardiolipin (tetrahexadecanoyl, n-C16:0) + Glycerol | periplasm | - | NP_285653.1 | -
CLPNH160pp: Cardiolipin hydrolase (periplasm, n-C16:0) | Cardiolipin (tetrahexadecanoyl, n-C16:0) + H2O -> H+ + 1,2-dihexadecanoyl-sn-glycerol 3-phosphate + Phosphatidylglycerol (dihexadecanoyl, n-C16:0) | periplasm | - | - | -
PAPA160pp: Phosphatidate phosphatase (periplasmic, n-C16:0) | H2O + 1,2-dihexadecanoyl-sn-glycerol 3-phosphate -> 1,2-Diacyl-sn-glycerol (dihexadecanoyl, n-C16:0) + Phosphate | periplasm | 3.1.3.4 | - | -
CLPNS161pp: Cardiolipin synthase (periplasmic, n-C16:1) | 2 Phosphatidylglycerol (dihexadec-9-enoyl, n-C16:1) <-> Cardiolipin (tetrahexadec-9-enoyl, n-C16:1) + Glycerol | periplasm | - | NP_285653.1 | -
CLPNH161pp: Cardiolipin hydrolase (periplasm, n-C16:1) | Cardiolipin (tetrahexadec-9-enoyl, n-C16:1) + H2O -> H+ + 1,2-dihexadec-9-enoyl-sn-glycerol 3-phosphate + Phosphatidylglycerol (dihexadec-9-enoyl, n-C16:1) | periplasm | - | - | -
PLIPA2A161pp: Phospholipase A2 (phosphatidate, n-C16:1) (periplasm) | H2O + 1,2-dihexadec-9-enoyl-sn-glycerol 3-phosphate -> 1-hexadec-9-enoyl-sn-glycerol 3-phosphate + H+ + Hexadecenoate (n-C16:1) | periplasm | - | - | -
LPLIPAL1A161pp: Lysophospholipase L1 (2-acylglycerophosphotidate, n-C16:1) (periplasm) | 1-hexadec-9-enoyl-sn-glycerol 3-phosphate + H2O -> Glycerol 3-phosphate + H+ + Hexadecenoate (n-C16:1) | periplasm | - | - | -
CLPNS181pp: Cardiolipin synthase (periplasmic, n-C18:1) | 2 Phosphatidylglycerol (dioctadec-11-enoyl, n-C18:1) <-> Cardiolipin (tetraoctadec-11-enoyl, n-C18:1) + Glycerol | periplasm | - | NP_285653.1 | -
CLPNH181pp: Cardiolipin hydrolase (periplasm, n-C18:1) | Cardiolipin (tetraoctadec-11-enoyl, n-C18:1) + H2O -> H+ + 1,2-dioctadec-11-enoyl-sn-glycerol 3-phosphate + Phosphatidylglycerol (dioctadec-11-enoyl, n-C18:1) | periplasm | - | - | -
PAPA181pp: Phosphatidate phosphatase (periplasmic, n-C18:1) | H2O + 1,2-dioctadec-11-enoyl-sn-glycerol 3-phosphate -> 1,2-Diacyl-sn-glycerol (dioctadec-11-enoyl, n-C18:1) + Phosphate | periplasm | - | - | -
PLIPA2A181pp: Phospholipase A2 (phosphatidate, n-C18:1) (periplasm) | H2O + 1,2-dioctadec-11-enoyl-sn-glycerol 3-phosphate -> 1-octadec-11-enoyl-sn-glycerol 3-phosphate + H+ + Octadecenoate (n-C18:1) | periplasm | - | - | -
LPLIPAL1A181pp: Lysophospholipase L1 (2-acylglycerophosphotidate, n-C18:1) (periplasm) | 1-octadec-11-enoyl-sn-glycerol 3-phosphate + H2O -> Glycerol 3-phosphate + H+ + Octadecenoate (n-C18:1) | periplasm | - | - | -
PGPP141pp: Phosphatidylglycerol phosphate phosphatase (periplasm, n-C14:1) | H2O + Phosphatidylglycerophosphate (ditetradec-7-enoyl, n-C14:1) -> Phosphatidylglycerol (ditetradec-7-enoyl, n-C14:1) + Phosphate | periplasm | - | - | -
PGPP161pp: Phosphatidylglycerol phosphate phosphatase (periplasm, n-C16:1) | H2O + Phosphatidylglycerophosphate (dihexadec-9-enoyl, n-C16:1) -> Phosphatidylglycerol (dihexadec-9-enoyl, n-C16:1) + Phosphate | periplasm | 3.1.3.27 | - | -
PGPP181pp: Phosphatidylglycerol phosphate phosphatase (periplasm, n-C18:1) | H2O + Phosphatidylglycerophosphate (dioctadec-11-enoyl, n-C18:1) -> Phosphatidylglycerol (dioctadec-11-enoyl, n-C18:1) + Phosphate | periplasm | 3.1.3.27 | - | -
PLIPA1E120pp: Phospholipase A1 (phosphatidylethanolamine, n-C12:0) (periplasm) | H2O + Phosphatidylethanolamine (didodecanoyl, n-C12:0) -> 2-Acyl-sn-glycero-3-phosphoethanolamine (n-C12:0) + Dodecanoate (n-C12:0) + H+ | periplasm | - | - | -
PLIPA1E140pp: Phospholipase A1 (phosphatidylethanolamine, n-C14:0) (periplasm) | H2O + Phosphatidylethanolamine (ditetradecanoyl, n-C14:0) -> 2-Acyl-sn-glycero-3-phosphoethanolamine (n-C14:0) + H+ + Tetradecanoate (n-C14:0) | periplasm | - | - | -
PLIPA1E141pp: Phospholipase A1 (phosphatidylethanolamine, n-C14:1) (periplasm) | H2O + Phosphatidylethanolamine (ditetradec-7-enoyl, n-C14:1) -> 2-Acyl-sn-glycero-3-phosphoethanolamine (n-C14:1) + H+ + Tetradecenoate (n-C14:1) | periplasm | - | - | -
PLIPA1E160pp: Phospholipase A1 (phosphatidylethanolamine, n-C16:0) (periplasm) | H2O + Phosphatidylethanolamine (dihexadecanoyl, n-C16:0) -> 2-Acyl-sn-glycero-3-phosphoethanolamine (n-C16:0) + H+ + Hexadecanoate (n-C16:0) | periplasm | 3.1.1.32 | - | -
PLIPA1E161pp: Phospholipase A1 (phosphatidylethanolamine, n-C16:1) (periplasm) | H2O + Phosphatidylethanolamine (dihexadec-9enoyl, n-C16:1) -> 2-Acyl-sn-glycero-3-phosphoethanolamine (n-C16:1) + H+ + Hexadecenoate (n-C16:1) | periplasm | - | - | -
PLIPA1E180pp: Phospholipase A1 (phosphatidylethanolamine, n-C18:0) (periplasm) | H2O + Phosphatidylethanolamine (dioctadecanoyl, n-C18:0) -> 2-Acyl-sn-glycero-3-phosphoethanolamine (n-C18:0) + H+ + Octadecanoate (n-C18:0) | periplasm | 3.1.1.32 | - | -
PLIPA1E181pp: Phospholipase A1 (phosphatidylethanolamine, n-C18:1) (periplasm) | H2O + Phosphatidylethanolamine (dioctadec-11-enoyl, n-C18:1) -> 2-Acyl-sn-glycero-3-phosphoethanolamine (n-C18:1) + H+ + Octadecenoate (n-C18:1) | periplasm | - | - | -
PLIPA1G180pp: Phospholipase A1 (phosphatidylglycerol, n-C18:0) (periplasm) | H2O + Phosphatidylglycerol (dioctadecanoyl, n-C18:0) -> 2-Acyl-sn-glycero-3-phosphoglycerol (n-C18:0) + H+ + Octadecanoate (n-C18:0) | periplasm | - | - | -
SO3R: Sulfite reductase | 5 H+ + 3 NADH + Sulfite -> 3 H2O + Hydrogen sulfide + 3 NAD+ | cytosol | - | - | -

Genes: NP_293816.1, NP_295048.1, NP_295719.1, NP_296306.1, NP_295744.1, NP_294653.1, NP_285653.1, NP_295816.1, NP_294550.1, NP_295232.1, NP_296340.1, NP_051643.1, NP_294265.1, NP_295807.1, NP_295260.1